formaldehyde oxidation II (glutathione-dependent)

Organism: Tarenaya hassleriana
Source: SpiderflowerCyc enzyme list, placed on PMN pathways by enzyme name (computationally predicted pathway/genome database)

Reactions in order:
1. formaldehyde + glutathione => S-(hydroxymethyl)glutathione (EC 4.4.1.22; RXN-2961; spontaneous)
2. S-(hydroxymethyl)glutathione + NAD(P)+ => S-formylglutathione + NAD(P)H + H+ (EC 1.1.1.284; RXN-2962)
   enzyme: S-(hydroxymethyl)glutathione dehydrogenase, encoded by LOC104826054
3. S-formylglutathione + H2O => H+ + formate + glutathione (EC 3.1.2.12; S-FORMYLGLUTATHIONE-HYDROLASE-RXN)
   enzyme: S-formylglutathione hydrolase, encoded by LOC104801987

Genes (2): LOC104826054, LOC104801987

Identifier: PWY-1801
Synonyms: formaldehyde oxidation II (GSH-dependent)
Pathway class: Formaldehyde Oxidation
Evidence in the reference record: experimental

Summary (from the reference record of this pathway):
This pathway is required for the detoxification of formaldehyde and occurs in both bacteria and eukaryotes. Two enzymes involved in this pathway have been characterized in Arabidopsis thaliana: S-formylglutathione hydrolase [PMID 11888210] and glutathione-dependent formaldehyde dehydrogenase [PMID 8944774, 17087482].
